Organism: Vanilla planifolia
Source: MapMan bin assignment (PLAZA 5.0)

Genes assigned to this bin (2):
- HPP92_021468
- HPP92_021461

MapMan bin: RNA processing > pre-mRNA splicing > U2-type-intron-specific major spliceosome > U1 small nuclear ribonucleoprotein particle (snRNP) > protein factor (U1C)
Identifier: 16.2.1.1.3
Parent bin: RNA processing > pre-mRNA splicing > U2-type-intron-specific major spliceosome > U1 small nuclear ribonucleoprotein particle (snRNP)
